Organism: Pachycephala philippinensis. Proteins placed by automatic annotation (unreviewed entries).

Sub-pathway: D-glyceraldehyde 3-phosphate and glycerone phosphate from D-glucose
Step 1 of 4: hexokinase (EC 2.7.1.1); glucokinase (EC 2.7.1.2). Genes: Hk1_1 (PACPHI_R04364, A0A7K9PR43)
  D-glucose + ATP = D-glucose 6-phosphate + ADP + H(+) [RHEA:17825]
  a D-hexose + ATP = a D-hexose 6-phosphate + ADP + H(+) [RHEA:22740]
Step 1 of 4: hexokinase (EC 2.7.1.1); glucokinase (EC 2.7.1.2). Genes: Hk2_1 (PACPHI_R07872, A0A7K9PNG3), Hk1_0 (PACPHI_R04363, A0A7K9PRU5)
  D-glucose + ATP = D-glucose 6-phosphate + ADP + H(+) [RHEA:17825]
  a D-hexose + ATP = a D-hexose 6-phosphate + ADP + H(+) [RHEA:22740]
  D-fructose + ATP = D-fructose 6-phosphate + ADP + H(+) [RHEA:16125]
Step 1 of 4: hexokinase (EC 2.7.1.1); glucokinase (EC 2.7.1.2); mannokinase (EC 2.7.1.7). Genes: Hk2_0 (PACPHI_R04451, A0A7K9P6N0), Gck (PACPHI_R05362, A0A7K9Q1S7)
  D-glucose + ATP = D-glucose 6-phosphate + ADP + H(+) [RHEA:17825]
  a D-hexose + ATP = a D-hexose 6-phosphate + ADP + H(+) [RHEA:22740]
  D-fructose + ATP = D-fructose 6-phosphate + ADP + H(+) [RHEA:16125]
  D-mannose + ATP = D-mannose 6-phosphate + ADP + H(+) [RHEA:11028]
Step 3 of 4: 6-phosphofructokinase (EC 2.7.1.11). Genes: Pfkm_0 (PACPHI_R06513, A0A7K9PCE3), Pfkl (PACPHI_R13560, A0A7K9PCE8), Pfkm_1 (PACPHI_R06514, A0A7K9PCM0), Pfkp (PACPHI_R12128, A0A7K9PG55)
  beta-D-fructose 6-phosphate + ATP = beta-D-fructose 1,6-bisphosphate + ADP + H(+) [RHEA:16109]
Step 4 of 4: fructose-bisphosphate aldolase (EC 4.1.2.13). Genes: Aldoc_0 (PACPHI_R04574, A0A7K9P6M8), Aldob (PACPHI_R11150, A0A7K9PZD3)
  beta-D-fructose 1,6-bisphosphate = D-glyceraldehyde 3-phosphate + dihydroxyacetone phosphate [RHEA:14729]

Sub-pathway: D-glyceraldehyde 3-phosphate from glycerone phosphate
Step 1 of 1: triose-phosphate isomerase (EC 5.3.1.1); methylglyoxal synthase (EC 4.2.3.3). Genes: Tpi1 (PACPHI_R02897, A0A7K9PK33)
  D-glyceraldehyde 3-phosphate = dihydroxyacetone phosphate [RHEA:18585]
  dihydroxyacetone phosphate = methylglyoxal + phosphate [RHEA:17937]

Sub-pathway: pyruvate from D-glyceraldehyde 3-phosphate
Step 1 of 5: glyceraldehyde-3-phosphate dehydrogenase (phosphorylating) (EC 1.2.1.12); glyceraldehyde-3-phosphate dehydrogenase (NAD(P)(+)) (phosphorylating) (EC 1.2.1.59). Genes: Gapdh (PACPHI_R02911, A0A7K9PJK0)
  D-glyceraldehyde 3-phosphate + phosphate + NAD(+) = (2R)-3-phospho-glyceroyl phosphate + NADH + H(+) [RHEA:10300]
  S-nitroso-L-cysteinyl-[GAPDH] + L-cysteinyl-[protein] = L-cysteinyl-[GAPDH] + S-nitroso-L-cysteinyl-[protein] [RHEA:66684]
Step 2 of 5: phosphoglycerate kinase (EC 2.7.2.3). Genes: Pgk (PACPHI_R02084, A0A7K9PU19)
  (2R)-3-phosphoglycerate + ATP = (2R)-3-phospho-glyceroyl phosphate + ADP [RHEA:14801]
Step 4 of 5: phosphopyruvate hydratase (EC 4.2.1.11). Genes: Eno4 (PACPHI_R05613, A0A7K9PZX4), Eno1 (PACPHI_R02363, A0A7K9Q3Y6)
  (2R)-2-phosphoglycerate = phosphoenolpyruvate + H2O [RHEA:10164]
Step 5 of 5: pyruvate kinase (EC 2.7.1.40). Genes: Pkm (PACPHI_R13222, A0A7K9Q111)
  pyruvate + ATP = phosphoenolpyruvate + ADP + H(+) [RHEA:18157]

Not placed at a step:
Other members. Genes: Eno2 (PACPHI_R02898, A0A7K9PKL7), Aldoc_1 (PACPHI_R14920, A0A7K9Q4D5)

Pathway: glycolysis (carbohydrate degradation) in Pachycephala philippinensis.
